Thiamine biosynthesis in Helcobacillus massiliensis UMB10441

Genome GCF_033106145.1 (Actinomycetota); 4 of 11 orthologous groups present.

- ThiD, Hydroxymethylpyrimidine/phosphomethylpyrimidine kinase (COG0351; EC 2.7.1.49;EC 2.7.4.7): R3I40_RS08470 (WP_285261757.1, 281 aa)
- ThiE, Thiamine monophosphate synthase (COG0352; EC 2.5.1.3): R3I40_RS08475 (WP_285261756.1, 235 aa)
- ThiL, Thiamine monophosphate kinase (COG0611; EC 2.7.4.16): R3I40_RS03585 (WP_285262079.1, 359 aa)
- ThiM, Hydroxyethylthiazole kinase (COG2145; EC 2.7.1.50): R3I40_RS08480 (WP_285261755.1, 288 aa)
Not found in this genome: ThiC (COG0422), ThiS (COG2104), ThiI (COG0301), ThiG (COG2022), ThiH (COG1060), ThiN (COG1564), ThiR (COG1992)
